Glutathione metabolism in Legionella worsleiensis

Class: Sulfur metabolism. Proteins placed by automatic annotation (unreviewed entries).

Member: glutathione gamma-glutamate hydrolase (EC 3.4.19.13); gamma-glutamyltransferase (EC 2.3.2.2). Genes: Lwor_1566 (A0A0W1AFM2)
  an S-substituted glutathione + H2O = an S-substituted L-cysteinylglycine + L-glutamate [RHEA:59468]
  glutathione + H2O = L-cysteinylglycine + L-glutamate [RHEA:28807]
  an N-terminal (5-L-glutamyl)-[peptide] + an alpha-amino acid = 5-L-glutamyl amino acid + an N-terminal L-alpha-aminoacyl-[peptide] [RHEA:23904]
